Disease: Cornelia de Lange syndrome 2
Species: Mus musculus
Database: Rat Genome Database disease ontology annotations
Description: A Cornelia de Lange syndrome that has material basis in a mutation in the SMC1A gene, which encodes a subunit of the cohesin complex, on chromosome Xp11.
Identifier: DOID:0080506
Synonyms: CDLS2
Parent terms: is a X-linked dominant disease; is a Cornelia de Lange syndrome
Evidence codes: ISO sequence orthology

Genes annotated directly (1):
- Smc1a (structural maintenance of chromosomes 1A): ISO from OMIM; ISO from ClinVar PMID:11877377
